Isopentenyl diphosphate biosynthesis via mevalonate pathway in Oryza sativa Indica Group

Class: Isoprenoid biosynthesis. Proteins placed by automatic annotation (unreviewed entries).

Sub-pathway: isopentenyl diphosphate from (R)-mevalonate
Step 1 of 3: mevalonate kinase (EC 2.7.1.36). Genes: OsI_27984 (A2YRN9), OsI_33094 (B8BG89)
  (R)-mevalonate + ATP = (R)-5-phosphomevalonate + ADP + H(+) [RHEA:17065]

Not placed at a step:
Other members. Genes: OsI_10786 (B8AK99)
